CDP-diacylglycerol biosynthesis in Streptacidiphilus jiangxiensis

Class: Phospholipid metabolism. Proteins placed by automatic annotation (unreviewed entries).

Sub-pathway: CDP-diacylglycerol from sn-glycerol 3-phosphate
Step 3 of 3: phosphatidate cytidylyltransferase (EC 2.7.7.41). Genes: SAMN05414137_125102 (A0A1H7XXT5)
  a 1,2-diacyl-sn-glycero-3-phosphate + CTP + H(+) = a CDP-1,2-diacyl-sn-glycerol + diphosphate [RHEA:16229]
